Riboflavin biosynthesis in Natrarchaeobaculum sulfurireducens

Class: Cofactor biosynthesis. Proteins placed by automatic annotation (unreviewed entries).

Sub-pathway: 2-hydroxy-3-oxobutyl phosphate from D-ribulose 5-phosphate
Step 1 of 1: 3,4-dihydroxy-2-butanone-4-phosphate synthase (EC 4.1.99.12). Genes: AArcMg_2899 (A0A346PTP3)
  D-ribulose 5-phosphate = (2S)-2-hydroxy-3-oxobutyl phosphate + formate + H(+) [RHEA:18457]

Sub-pathway: riboflavin from 2-hydroxy-3-oxobutyl phosphate and 5-amino-6-(D-ribitylamino)uracil
Step 1 of 2: 6,7-dimethyl-8-ribityllumazine synthase (EC 2.5.1.78). Genes: ribH (AArcMg_1043, A0A346PNG5)
  (2S)-2-hydroxy-3-oxobutyl phosphate + 5-amino-6-(D-ribitylamino)uracil = 6,7-dimethyl-8-(1-D-ribityl)lumazine + phosphate + 2 H2O + H(+) [RHEA:26152]

Not placed at a step:
Member: 2,5-diamino-6-(ribosylamino)-4(3H)-pyrimidinone 5'-phosphate reductase (EC 1.1.1.302). Genes: AArcMg_1297 (A0A346PP68)
  2,5-diamino-6-(1-D-ribitylamino)pyrimidin-4(3H)-one 5'-phosphate + NAD(+) = 2,5-diamino-6-(1-D-ribosylamino)pyrimidin-4(3H)-one 5'-phosphate + NADH + H(+) [RHEA:27274]
  2,5-diamino-6-(1-D-ribitylamino)pyrimidin-4(3H)-one 5'-phosphate + NADP(+) = 2,5-diamino-6-(1-D-ribosylamino)pyrimidin-4(3H)-one 5'-phosphate + NADPH + H(+) [RHEA:27278]
